Organism: Solanum tuberosum
Source: MapMan bin assignment (Mercator4 v7, UniTato)

STOP-type transcription factor (4):
Soltu.DM.04G021190 Soltu.DM.06G020020 Soltu.DM.11G010110 Soltu.DM.11G020860

IDD/IDZ-type transcription factor (21):
Soltu.DM.02G006740, Soltu.DM.02G025440, Soltu.DM.04G004270, Soltu.DM.08G013220, Soltu.DM.06G030600, Soltu.DM.06G022630, Soltu.DM.10G024000, Soltu.DM.01G000090, Soltu.DM.03G036460, Soltu.DM.06G027620, Soltu.DM.07G028090, Soltu.DM.01G003280, Soltu.DM.07G020290, Soltu.DM.03G019370, Soltu.DM.11G022610, Soltu.DM.05G024410, Soltu.DM.04G035090, Soltu.DM.01G039060, Soltu.DM.09G023150, Soltu.DM.09G006120, Soltu.DM.09G020360

WIP-type transcription factor (7):
Soltu.DM.01G027630, Soltu.DM.03G009340, Soltu.DM.04G029890, Soltu.DM.05G002620, Soltu.DM.06G029790, Soltu.DM.11G018180, Sotub05g007540

DI19-type transcription factor (7):
Soltu.DM.01G020330, Soltu.DM.03G025730, Soltu.DM.12G001570, Soltu.DM.06G026910, Soltu.DM.02G017140, Soltu.DM.09G023830, Soltu.DM.01G039880

MapMan bin: RNA biosynthesis > DNA-binding transcriptional regulation > zinc-coordinating DNA-binding domain > Cys2-His2-related domain
Identifier: 14.5.2.1
Parent bin: RNA biosynthesis > DNA-binding transcriptional regulation > zinc-coordinating DNA-binding domain
Child terms with annotated genes: RNA biosynthesis > DNA-binding transcriptional regulation > zinc-coordinating DNA-binding domain > Cys2-His2-related domain > STOP-type transcription factor (4); RNA biosynthesis > DNA-binding transcriptional regulation > zinc-coordinating DNA-binding domain > Cys2-His2-related domain > IDD/IDZ-type transcription factor (21); RNA biosynthesis > DNA-binding transcriptional regulation > zinc-coordinating DNA-binding domain > Cys2-His2-related domain > WIP-type transcription factor (7); RNA biosynthesis > DNA-binding transcriptional regulation > zinc-coordinating DNA-binding domain > Cys2-His2-related domain > DI19-type transcription factor (7)
